Dimethylallyl diphosphate biosynthesis in Ottowia oryzae

Class: Isoprenoid biosynthesis. Proteins placed by automatic annotation (unreviewed entries).

Sub-pathway: dimethylallyl diphosphate from (2E)-4-hydroxy-3-methylbutenyl diphosphate
Step 1 of 1: 4-hydroxy-3-methylbut-2-enyl diphosphate reductase (EC 1.17.7.4). Genes: ispH (C6570_08130, A0A2S0ME93)
  isopentenyl diphosphate + 2 oxidized [2Fe-2S]-[ferredoxin] + H2O = (2E)-4-hydroxy-3-methylbut-2-enyl diphosphate + 2 reduced [2Fe-2S]-[ferredoxin] + 2 H(+) [RHEA:24488]
  dimethylallyl diphosphate + 2 oxidized [2Fe-2S]-[ferredoxin] + H2O = (2E)-4-hydroxy-3-methylbut-2-enyl diphosphate + 2 reduced [2Fe-2S]-[ferredoxin] + 2 H(+) [RHEA:24825]
